Biotin biosynthesis in Polaribacter butkevichii

Class: Cofactor biosynthesis. Proteins placed by automatic annotation (unreviewed entries).

Sub-pathway: biotin from 7,8-diaminononanoate
Step 2 of 2: biotin synthase (EC 2.8.1.6). Genes: bioB (BTO14_13205, A0A2P6C7W0)
  (4R,5S)-dethiobiotin + (sulfur carrier)-SH + 2 reduced [2Fe-2S]-[ferredoxin] + 2 S-adenosyl-L-methionine = (sulfur carrier)-H + biotin + 2 5'-deoxyadenosine + 2 L-methionine + 2 oxidized [2Fe-2S]-[ferredoxin] [RHEA:22060]
